Pathway: RNA degradation - Pedobacter mucosus
KEGG pathway pmuo03018
Organism: Pedobacter mucosus (Prokaryotes > Bacteria > Bacteroidota > Pedobacter)
The steps and any description are KEGG's general ones. This genome's genes are matched to them by orthology.
Class: Genetic Information Processing > Folding, sorting and degradation

[Genes]
- eno (LOK61_12470): phosphopyruvate hydratase [K01689; EC 4.2.1.11]
- pnp (LOK61_07570): polyribonucleotide nucleotidyltransferase [K00962; EC 2.7.7.8]
- LOK61_00825: DEAD/DEAH box helicase [K11927; EC 5.6.2.7]
- LOK61_02300: DEAD/DEAH box helicase [K11927; EC 5.6.2.7]
- LOK61_03180: DEAD/DEAH box helicase [K11927; EC 5.6.2.7]
- LOK61_06775: DEAD/DEAH box helicase [K11927; EC 5.6.2.7]
- LOK61_17500: DEAD/DEAH box helicase [K11927; EC 5.6.2.7]
- rnr (LOK61_05280): ribonuclease R [K12573; EC 3.1.13.1]
- LOK61_12915: DEAD/DEAH box helicase [K05592; EC 5.6.2.7]
- LOK61_06160: RecQ family ATP-dependent DNA helicase [K03654; EC 5.6.2.4]
- recQ (LOK61_07640): DNA helicase RecQ [K03654; EC 5.6.2.4]
- rho (LOK61_09965): transcription termination factor Rho [K03628]
- rny (LOK61_11540): ribonuclease Y [K18682; EC 3.1.-.-]
- pfkA (LOK61_01475): 6-phosphofructokinase [K00850; EC 2.7.1.11]
- pfkA (LOK61_16920): 6-phosphofructokinase [K00850; EC 2.7.1.11]
- dnaK (LOK61_02270): molecular chaperone DnaK [K04043]
- dnaK (LOK61_13865): molecular chaperone DnaK [K04043]
- groL (LOK61_17535): chaperonin GroEL [K04077; EC 5.6.1.7]
- ppk1 (LOK61_04845): polyphosphate kinase 1 [K00937; EC 2.7.4.1]
- ppk1 (LOK61_07145): polyphosphate kinase 1 [K00937; EC 2.7.4.1]
- LOK61_11340: CCA tRNA nucleotidyltransferase [K00970; EC 2.7.7.19]
